# Other glycan degradation - Streptococcus oralis
KEGG pathway sor00511
Organism: Streptococcus oralis (Prokaryotes > Bacteria > Bacilli > Streptococcus)
The steps and any description are KEGG's general ones. This genome's genes are matched to them by orthology.
Class: Metabolism > Glycan biosynthesis and metabolism

[Genes]
nanA (SOR_0548): neuraminidase A [K01186; EC 3.2.1.18]
bgaA (SOR_0699): beta-galactosidase [K01190; EC 3.2.1.23]
SOR_0054: cell wall surface anchor family protein,beta-N-acetylhexosaminidase [K12373; EC 3.2.1.52]
SOR_1642: cell wall surface anchor family protein,N-acetyl-beta-hexosaminidase [K12373; EC 3.2.1.52]
SOR_1900: N-acetyl-beta-D-glucosaminidase [K12373; EC 3.2.1.52]
Glycosyl hydrolases family 38 (SOR_1902): alpha-mannosidase, putative [K01191; EC 3.2.1.24]
lytB (SOR_1204): LytB endo-beta-N-acetylglucosaminidase [K23989; EC 3.2.1.96]
SOR_1905: alpha-L-fucosidase, putative [K01206; EC 3.2.1.51]
SOR_0343: LPXTG cell surface protein, calx-beta domain protein [K15923; EC 3.2.1.51]
